Vascular smooth muscle contraction - Ctenopharyngodon idella (grass carp)
KEGG pathway cide04270
Organism: Ctenopharyngodon idella (grass carp) (Eukaryotes > Animals > Fishes > Cypriniformes)
Derived from the reference map by orthology, which does not show that the pathway is active here.
Class: Organismal Systems > Circulatory system

The vascular smooth muscle cell (VSMC) is a highly specialized cell whose principal function is contraction. On contraction, VSMCs shorten, thereby decreasing the diameter of a blood vessel to regulate the blood flow and pressure. The principal mechanisms that regulate the contractile state of VSMCs are changes in cytosolic Ca2+ concentration ([Ca2+]c). In response to vasoconstrictor stimuli, Ca2+ is mobilized from intracellular stores and/or the extracellular space to increase [Ca2+]c in VSMCs. The increase in [Ca2+]c, in turn, activates the Ca2+-CaM-MLCK pathway and stimulates MLC20 phosphorylation, leading to myosin-actin interactions and, hence, the development of contractile force. The sensitivity of contractile myofilaments or MLC20 phosphorylation to Ca2+ can be secondarily modulated by other signaling pathways. During receptor stimulation, the contractile force is greatly enhanced by the inhibition of myosin phosphatase. Rho/Rho kinase, PKC, and arachidonic acid have been proposed to play a pivotal role in this enhancement. The signaling events that mediate relaxation include the removal of a contractile agonist (passive relaxation) and activation of cyclic nucleotide-dependent signaling pathways in the continued presence of a contractile agonist (active relaxation). Active relaxation occurs through the inhibition of both Ca2+ mobilization and myofilament Ca2+ sensitivity in VSMCs.

Interactions and regulation (reference wiring, genes placed by orthology)
Calcium cation activates calml4a group (calml4a, calml4b, calm3a, calm1b, calm2b, calm2a, calm3b, calm1a).
calml4a group activates mylkb group (mylkb, mylk3, mylk5, mylk4b, mylk4a, mylka, mylk2, 127506207 [MYLK]).
mylkb group activates myl6 group (myl6, myl9b, myl9a, zgc:153867) by phosphorylation.
agt activates agtr1a/agtr1b.
agtr1a/agtr1b activates gnaq/gna11b/gna11a and gna12a/gna13a/gna13b.
gnaq/gna11b/gna11a activates pla2g10 group (pla2g10, proca1, pla2g12a, pla2g12b, pla2g3, pla2g4ab, pla2g4f.1, pla2g4f.2, pla2g6, 127517530 [PLA2G], 127517531 [PLA2G], 127495782 [PLA2G4], 127512115 [PLA2G4], 127512273 [PLA2G4], 127512906 [PLA2G4], 127512908 [PLA2G4], 127513086 [PLA2G4], 127513088 [PLA2G4], 127513089 [PLA2G4], 127513090 [PLA2G4], 127513122 [PLA2G4], 127513529 [PLA2G4], 127498743 [PLA2G4]) and plcb3 group (plcb3, plcb1l, plcb4b, plcb4a, plcb2, 127498080 [PLCB]).
pla2g10 group activates Arachidonate.
plcb3 group activates D-myo-Inositol 1,4,5-trisphosphate and Diacylglycerol.
D-myo-Inositol 1,4,5-trisphosphate activates itpr1a group (itpr1a, itpr1b, itpr2, itpr3).
Diacylglycerol activates prkcaa group (prkcaa, prkcab, prkcba, prkcbb, prkcg, prkcdb, prkcda, prkcea, prkceb, prkchb, prkcha, prkcq, 127523910 [PRKCE]).
prkcaa group activates araf/raf1b/raf1a.
araf/raf1b/raf1a activates map2k1/map2k2b/map2k2a by phosphorylation.
map2k1/map2k2b/map2k2a activates mapk3/mapk1 by phosphorylation.
mapk3/mapk1 activates cald1b/lsp1a/cald1a by phosphorylation.
gna12a/gna13a/gna13b activates avpr1aa/avpr1ab and arhgef12a group (arhgef12a, arhgef12b, arhgef1, arhgef11).
avpr1aa/avpr1ab activates gnaq/gna11b/gna11a.
arhgef12a group activates rhoca group (rhoca, rhoab, rhocb, rhoaa, rhoac, 127521361 [RHOA]).
rhoca group activates rock1/rock2a/127502798 [ROCK2].
rock1/rock2a/127502798 [ROCK2] inhibits ppp1caa group (ppp1caa, ppp1cab, ppp1cb, zmp:0000001167, ppp1r12a, ppp1r12c, 127515760 [PPP1C], 127502235 [PPP1C], 127512734 [PPP1C], 127513167 [PPP1C], 127504496 [PPP1R12B]).
ppp1caa group inhibits myl6 group by dephosphorylation.
L-Noradrenaline activates adra1aa group (adra1aa, adra1ab, adra1bb, adra1ba, adra1d, 127514948 [ADRA1B]).
adra1aa group activates gnaq/gna11b/gna11a and gna12a/gna13a/gna13b.
20-HETE inhibits s100p group (s100p, kcnmb2a, kcnmb3, 127523192 [KCNMA1]).
The complex of myl6 group + myh11a group (myh11a, myh10, myh9a, 127509789 [MYH9s]) binds acta2.
edn1/edn2/127522973 [EDN3] activates ednrab/ednraa.
ednrab/ednraa activates gnaq/gna11b/gna11a and gna12a/gna13a/gna13b.
avp activates avpr1aa/avpr1ab.
Adenosine activates adora2aa group (adora2aa, adora2b, 127503406 [ADORA2A], 127525211 [ADORA2A]).
adora2aa group activates gnas.
gnas activates adcy1b group (adcy1b, adcy1a, adcy2b, adcy2a, adcy3a, adcy5, adcy6b, adcy6a, adcy7, adcy8, adcy9b, adcy9a, 127501758 [ADCY3], si:ch211-132f19.7, si:dkey-206f10.1).
adcy1b group activates 3',5'-Cyclic AMP.
3',5'-Cyclic AMP activates prkacbb/prkacba/prkacab.
prkacbb/prkacba/prkacab activates s100p group.
prkacbb/prkacba/prkacab inhibits mylkb group and itpr1a group.
ppp1r14ab/ppp1r14aa inhibits ppp1caa group.
calca/127506982 [CALC] activates calcrlb group (calcrlb, calcrla, calcrl2, ramp1, ramp2).
calcrlb group activates gnas.
adma/adm2a activates calcrlb group.
Prostaglandin I2 activates ptgir.
ptgir activates gnas.
14,15-EET/11,12-EET/8,9-EET activates s100p group.
The complex of myh11a group + myl6 group dissociates from acta2.
nppa activates npr1a/npr1b.
npr1a/npr1b activates 3',5'-Cyclic GMP.
3',5'-Cyclic GMP activates prkg1b/prkg1a/127520251 [PRKG1].
prkg1b/prkg1a/127520251 [PRKG1] activates s100p group and ppp1caa group.
prkg1b/prkg1a/127520251 [PRKG1] activates irag1 by phosphorylation.
irag1 inhibits itpr1a group.
Nitric oxide activates gucy1a2 group (gucy1a2, gucy1a1, gucy1b2, gucy1b1, 127495508 [GUCY1B]).
gucy1a2 group activates 3',5'-Cyclic GMP.

Genes
adra1aa (127518113): adrenoceptor alpha 1Aa [K04135]
adra1ab (127520385): alpha-1A adrenergic receptor [K04135]
127514948: alpha-1A adrenergic receptor-like [K04136]
adra1bb (127494234): adrenoceptor alpha 1Bb [K04136]
adra1ba (127504267): alpha-1A adrenergic receptor [K04136]
adra1d (127511162): alpha-1D adrenergic receptor isoform X1 [K04137]
agt (127525489): angiotensinogen [K09821]
agtr1a (127523775): type-1 angiotensin II receptor [K04166]
agtr1b (127505715): type-1 angiotensin II receptor A [K04166]
edn1 (127501632): LOW QUALITY PROTEIN: endothelin-1 [K16366]
edn2 (127501051): endothelin-2 [K16367]
127522973: endothelin-3 [K05227]
ednrab (127504545): endothelin receptor type Ab [K04197]
ednraa (127520746): endothelin receptor type Aa isoform X1 [K04197]
avp (127518152): vasopressin-neurophysin 2-copeptin [K05242]
avpr1aa (127507705): arginine vasopressin receptor 1Aa [K04226]
avpr1ab (127511496): arginine vasopressin receptor 1Ab [K04226]
gnaq (127513346): guanine nucleotide-binding protein G(q) subunit alpha [K04634]
gna11b (127522861): guanine nucleotide-binding protein subunit alpha-11b [K04635]
gna11a (127520230): guanine nucleotide-binding protein subunit alpha-11a isoform X1 [K04635]
pla2g10 (127509195): group 10 secretory phospholipase A2 [K01047; EC 3.1.1.4]
proca1 (127495945): uncharacterized protein LOC127495945 [K01047; EC 3.1.1.4]
127517530: phospholipase A2, minor isoenzyme-like isoform X1 [K01047; EC 3.1.1.4]
127517531: phospholipase A2, minor isoenzyme-like [K01047; EC 3.1.1.4]
pla2g12a (127512029): group XIIA secretory phospholipase A2 [K01047; EC 3.1.1.4]
pla2g12b (127525269): group XIIB secretory phospholipase A2-like protein isoform X1 [K01047; EC 3.1.1.4]
pla2g3 (127520664): group 3 secretory phospholipase A2 [K01047; EC 3.1.1.4]
pla2g4ab (127502123): cytosolic phospholipase A2 [K16342; EC 3.1.1.4]
127495782: cytosolic phospholipase A2 [K16342; EC 3.1.1.4]
127512115: cytosolic phospholipase A2 [K16342; EC 3.1.1.4]
127512273: cytosolic phospholipase A2 [K16342; EC 3.1.1.4]
127512906: cytosolic phospholipase A2 [K16342; EC 3.1.1.4]
127512908: cytosolic phospholipase A2 [K16342; EC 3.1.1.4]
127513086: cytosolic phospholipase A2 [K16342; EC 3.1.1.4]
127513088: cytosolic phospholipase A2 [K16342; EC 3.1.1.4]
127513089: cytosolic phospholipase A2 [K16342; EC 3.1.1.4]
127513090: cytosolic phospholipase A2 [K16342; EC 3.1.1.4]
127513122: cytosolic phospholipase A2 [K16342; EC 3.1.1.4]
127513529: cytosolic phospholipase A2 [K16342; EC 3.1.1.4]
127498743: cytosolic phospholipase A2 [K16342; EC 3.1.1.4]
pla2g4f.1 (127498856): cytosolic phospholipase A2 [K16342; EC 3.1.1.4]
pla2g4f.2 (127498857): cytosolic phospholipase A2 [K16342; EC 3.1.1.4]
pla2g6 (127520312): 85/88 kDa calcium-independent phospholipase A2 isoform X1 [K16343; EC 3.1.1.4]
127523192: calcium-activated potassium channel subunit alpha-1 isoform X1 [K04936]
s100p (127522071): calcium-activated potassium channel subunit beta-2 isoform X1 [K04938]
kcnmb2a (127498248): calcium-activated potassium channel subunit beta-2 [K04938]
kcnmb3 (127500058): calcium-activated potassium channel subunit beta-3 [K04939]
cacna1c (127511476): voltage-dependent calcium channel L type alpha-1C [K04850]
cacna1da (127522496): voltage-dependent calcium channel L type alpha-1D [K04851]
cacna1db (127516967): voltage-dependent calcium channel L type alpha-1D [K04851]
cacna1fb (127517750): voltage-dependent calcium channel L type alpha-1F [K04853]
cacna1fa (127517829): voltage-dependent calcium channel L type alpha-1F [K04853]
cacna1sa (127521648): voltage-dependent calcium channel L type alpha-1S [K04857]
cacna1sb (127517752): voltage-dependent calcium channel L type alpha-1S [K04857]
calml4a (127515547): calmodulin-like protein 4a [K02183]
calml4b (127507638): calmodulin-like protein 4 [K02183]
calm3a (127494994): calmodulin 3a (phosphorylase kinase, delta) isoform X1 [K02183]
calm1b (127502289): calmodulin-1b [K02183]
calm2b (127523824): calmodulin 2b, (phosphorylase kinase, delta) [K02183]
calm2a (127524770): calmodulin 2a (phosphorylase kinase, delta) [K02183]
calm3b (127504069): calmodulin 3b (phosphorylase kinase, delta) [K02183]
calm1a (127498959): calmodulin-1a [K02183]
127506207: myosin light chain kinase, smooth muscle-like [K00907; EC 2.7.11.18]
mylkb (127514543): myosin light chain kinase, smooth muscle [K00907; EC 2.7.11.18]
mylk3 (127515481): myosin light chain kinase 3 isoform X1 [K00907; EC 2.7.11.18]
mylk5 (127510244): myosin light chain kinase, smooth muscle isoform X1 [K00907; EC 2.7.11.18]
mylk4b (127502880): myosin light chain kinase family member 4 isoform X1 [K00907; EC 2.7.11.18]
mylk4a (127502891): myosin light chain kinase 2, skeletal/cardiac muscle isoform X1 [K00907; EC 2.7.11.18]
mylka (127518790): myosin light chain kinase, smooth muscle isoform X1 [K00907; EC 2.7.11.18]
mylk2 (127505497): myosin light chain kinase 2, skeletal/cardiac muscle [K00907; EC 2.7.11.18]
myl6 (127514414): myosin light polypeptide 6 isoform X1 [K12751]
zgc:153867 (127505115): myosin light polypeptide 6 isoform X1 [K12751]
myl9b (127514242): myosin regulatory light polypeptide 9b [K12755]
myl9a (127504795): myosin regulatory light polypeptide 9 isoform X1 [K12755]
myh11a (127514374): myosin-11a isoform X1 [K10352]
127509789: LOW QUALITY PROTEIN: myosin-9-like [K10352]
myh10 (127513960): myosin-10 isoform X1 [K10352]
myh9a (127513974): myosin-9a isoform X1 [K10352]
plcb3 (127516205): phosphatidylinositol phospholipase C, beta [K05858; EC 3.1.4.11]
plcb1l (127501913): phosphatidylinositol phospholipase C, beta [K05858; EC 3.1.4.11]
plcb4b (127501914): phosphatidylinositol phospholipase C, beta [K05858; EC 3.1.4.11]
127498080: phosphatidylinositol phospholipase C, beta [K05858; EC 3.1.4.11]
plcb4a (127498081): phosphatidylinositol phospholipase C, beta [K05858; EC 3.1.4.11]
plcb2 (127498831): phosphatidylinositol phospholipase C, beta [K05858; EC 3.1.4.11]
itpr1a (127514964): inositol 1,4,5-trisphosphate receptor type 1 isoform X1 [K04958]
itpr1b (127522689): inositol 1,4,5-trisphosphate receptor type 1 isoform X1 [K04958]
itpr2 (127499474): inositol 1,4,5-triphosphate receptor type 2 [K04959]
itpr3 (127517038): inositol 1,4,5-trisphosphate receptor type 3 [K04960]
prkcaa (127514577): protein kinase C, alpha, a [K02677; EC 2.7.11.13]
prkcab (127508774): protein kinase C alpha type isoform X1 [K02677; EC 2.7.11.13]
prkcba (127525757): protein kinase C, beta a isoform X2 [K19662; EC 2.7.11.13]
prkcbb (127509047): protein kinase C beta type isoform X1 [K19662; EC 2.7.11.13]
prkcg (127497283): LOW QUALITY PROTEIN: protein kinase C alpha type [K19663; EC 2.7.11.13]
prkcdb (127522064): protein kinase C, delta b [K06068; EC 2.7.11.13]
prkcda (127514019): protein kinase C, delta a [K06068; EC 2.7.11.13]
prkcea (127523898): protein kinase C epsilon type isoform X1 [K18050; EC 2.7.11.13]
127523910: protein kinase C epsilon type-like isoform X1 [K18050; EC 2.7.11.13]
prkceb (127524763): protein kinase C epsilon type isoform X1 [K18050; EC 2.7.11.13]
prkchb (127502808): protein kinase C, eta, b isoform X1 [K18051; EC 2.7.11.13]
prkcha (127525118): protein kinase C eta type isoform X1 [K18051; EC 2.7.11.13]
prkcq (127510988): protein kinase C theta type isoform X1 [K18052; EC 2.7.11.13]
araf (127512955): serine/threonine-protein kinase A-Raf [K08845; EC 2.7.11.1]
raf1b (127522563): RAF proto-oncogene serine/threonine-protein kinase isoform X1 [K04366; EC 2.7.11.1]
raf1a (127504685): raf-1 proto-oncogene, serine/threonine kinase a isoform X1 [K04366; EC 2.7.11.1]
map2k1 (127499431): dual specificity mitogen-activated protein kinase kinase 1 [K04368; EC 2.7.12.2]
map2k2b (127502256): dual specificity mitogen-activated protein kinase kinase 2b [K04369; EC 2.7.12.2]
map2k2a (127519987): dual specificity mitogen-activated protein kinase kinase 2a [K04369; EC 2.7.12.2]
mapk3 (127509562): mitogen-activated protein kinase 3 [K04371; EC 2.7.11.24]
mapk1 (127513496): mitogen-activated protein kinase 1 isoform X1 [K04371; EC 2.7.11.24]
cald1b (127506621): caldesmon 1b isoform X1 [K12327]
lsp1a (127507232): non-muscle caldesmon isoform X1 [K12327]
cald1a (127510426): caldesmon 1a isoform X1 [K12327]
acta2 (127523382): actin, aortic smooth muscle isoform X1 [K12313]
ppp1r14ab (127495278): protein phosphatase 1, regulatory (inhibitor) subunit 14Ab [K12328]
ppp1r14aa (127513521): protein phosphatase 1, regulatory (inhibitor) subunit 14Aa [K12328]
127515760: serine\/threonine-protein phosphatase PP1-beta catalytic subunit [K06269; EC 3.1.3.16]
ppp1caa (127508387): protein phosphatase 1, catalytic subunit, alpha isozyme a [K06269; EC 3.1.3.16]
127502235: serine\/threonine-protein phosphatase PP1-beta catalytic subunit-like [K06269; EC 3.1.3.16]
ppp1cab (127523467): protein phosphatase 1, catalytic subunit, alpha isozyme b [K06269; EC 3.1.3.16]
127512734: serine\/threonine-protein phosphatase PP1-gamma catalytic subunit A [K06269; EC 3.1.3.16]
127513167: serine\/threonine-protein phosphatase PP1-gamma catalytic subunit A [K06269; EC 3.1.3.16]
ppp1cb (127498956): serine\/threonine-protein phosphatase PP1-beta catalytic subunit [K06269; EC 3.1.3.16]
zmp:0000001167 (127506683): protein phosphatase 1 regulatory subunit 12A [K06270]
ppp1r12a (127510961): protein phosphatase 1 regulatory subunit 12A isoform X1 [K06270]
127504496: protein phosphatase 1 regulatory subunit 12A isoform X1 [K12329]
ppp1r12c (127514576): protein phosphatase 1 regulatory subunit 12C [K17457]
gna12a (127509296): guanine nucleotide-binding protein subunit alpha-12a [K04346]
gna13a (127523407): guanine nucleotide-binding protein subunit alpha-13a [K04639]
gna13b (127509439): guanine nucleotide-binding protein subunit alpha-13b isoform X1 [K04639]
arhgef12a (127495462): Rho guanine nucleotide exchange factor 12 [K07532]
arhgef12b (127512473): Rho guanine nucleotide exchange factor 12 [K07532]
arhgef1 (127497696): Rho guanine nucleotide exchange factor 1 [K12330]
arhgef11 (127516434): rho guanine nucleotide exchange factor 11 isoform X1 [K12331]
127521361: rho-related GTP-binding protein RhoA-B-like [K04513]
rhoca (127514981): ras homolog family member Ca [K04513]
rhoab (127517741): rho-related GTP-binding protein RhoA-B [K04513]
rhocb (127517742): rho-related GTP-binding protein RhoA-D [K04513]
rhoaa (127518202): rho-related GTP-binding protein RhoA-A [K04513]
rhoac (127505431): rho-related GTP-binding protein RhoA-C [K04513]
rock1 (127522588): rho-associated protein kinase 1 isoform X1 [K04514; EC 2.7.11.39]
127502798: rho-associated protein kinase 2-like isoform X1 [K17388; EC 2.7.11.39]
rock2a (127524531): rho-associated protein kinase 2 isoform X1 [K17388; EC 2.7.11.39]
adora2aa (127517288): adenosine A2a receptor a [K04266]
127503406: adenosine receptor A2b-like [K04266]
127525211: adenosine receptor A2b-like [K04266]
adora2b (127512677): adenosine receptor A2b [K04267]
ptgir (127495978): prostacyclin receptor [K04263]
127506982: calcitonin gene-related peptide-like isoform X1 [K12332]
calca (127515289): calcitonin/calcitonin-related polypeptide, alpha [K12332]
adma (127516428): adrenomedullin a [K12333]
adm2a (127510513): protein ADM2a [K25343]
calcrlb (127514255): calcitonin gene-related peptide type 1 receptor [K04577]
calcrla (127519267): calcitonin gene-related peptide type 1 receptor [K04577]
calcrl2 (127505248): calcitonin gene-related peptide type 1 receptor [K04577]
ramp1 (127519224): receptor activity-modifying protein 1 isoform X1 [K08447]
ramp2 (127509372): receptor activity-modifying protein 2 [K08448]
gnas (127513968): guanine nucleotide-binding protein G(s) subunit alpha isoform X1 [K04632]
adcy1b (127501836): adenylate cyclase 1 [K08041; EC 4.6.1.1]
adcy1a (127502168): adenylate cyclase 1 [K08041; EC 4.6.1.1]
adcy2b (127500508): adenylate cyclase 2 [K08042; EC 4.6.1.1]
adcy2a (127497118): adenylate cyclase 2 [K08042; EC 4.6.1.1]
127501758: adenylate cyclase 3 [K08043; EC 4.6.1.1]
adcy3a (127496915): adenylate cyclase 3 [K08043; EC 4.6.1.1]
adcy5 (127518999): adenylate cyclase 5 [K08045; EC 4.6.1.1]
adcy6b (127504834): adenylate cyclase 6 [K08046; EC 4.6.1.1]
adcy6a (127504871): adenylate cyclase 6 [K08046; EC 4.6.1.1]
adcy7 (127515179): adenylate cyclase 7 [K08047; EC 4.6.1.1]
si:ch211-132f19.7 (127499075): adenylate cyclase type 8 [K08048; EC 4.6.1.1]
adcy8 (127495274): adenylate cyclase 8 [K08048; EC 4.6.1.1]
si:dkey-206f10.1 (127502320): adenylate cyclase type 8 isoform X1 [K08048; EC 4.6.1.1]
adcy9b (127507826): adenylate cyclase 9 [K08049; EC 4.6.1.1]
adcy9a (127520673): adenylate cyclase 9 [K08049; EC 4.6.1.1]
prkacbb (127506489): protein kinase, cAMP-dependent, catalytic, beta b [K04345; EC 2.7.11.11]
prkacba (127522428): protein kinase, cAMP-dependent, catalytic, beta a [K04345; EC 2.7.11.11]
prkacab (127519370): cAMP-dependent protein kinase catalytic subunit alpha [K04345; EC 2.7.11.11]
nppa (127518048): natriuretic peptides A [K12334]
npr1a (127501219): atrial natriuretic peptide receptor 1 [K12323; EC 4.6.1.2]
npr1b (127496695): atrial natriuretic peptide receptor 1 [K12323; EC 4.6.1.2]
npr2 (127512705): atrial natriuretic peptide receptor 2 [K12324; EC 4.6.1.2]
127520401: atrial natriuretic peptide receptor 2-like isoform X1 [K12324; EC 4.6.1.2]
127505467: atrial natriuretic peptide receptor 1 [K12324; EC 4.6.1.2]
prkg1b (127523683): cGMP-dependent protein kinase 1 isoform X1 [K07376; EC 2.7.11.12]
prkg1a (127525135): cGMP-dependent protein kinase 1a isoform X1 [K07376; EC 2.7.11.12]
127520251: cGMP-dependent protein kinase 1-like isoform X1 [K07376; EC 2.7.11.12]
irag1 (127515454): uncharacterized protein LOC127515454 isoform X1 [K12337]
gucy1a2 (127495166): guanylate cyclase soluble subunit alpha-2 [K12318; EC 4.6.1.2]
gucy1a1 (127512585): guanylate cyclase soluble subunit alpha-1 [K12318; EC 4.6.1.2]
gucy1b2 (127522792): guanylate cyclase soluble subunit beta-2 isoform X1 [K12319; EC 4.6.1.2]
127495508: guanylate cyclase soluble subunit beta-2-like [K12319; EC 4.6.1.2]
gucy1b1 (127512593): guanylate cyclase soluble subunit beta-1 [K12319; EC 4.6.1.2]

Compounds on the reference map, across all species
Calcium cation; Diacylglycerol; Adenosine; Arachidonate; Potassium cation; Nitric oxide; L-Noradrenaline; 3',5'-Cyclic AMP; 3',5'-Cyclic GMP; D-myo-Inositol 1,4,5-trisphosphate; Prostaglandin I2; 20-HETE; 5,6-EET; 8,9-EET; 11,12-EET; 14,15-EET

Related pathways
Arachidonic acid metabolism; Calcium signaling pathway
